Siroheme biosynthesis in Pseudomonas cavernicola

Class: Porphyrin-containing compound metabolism. Proteins placed by automatic annotation (unreviewed entries).

Sub-pathway: precorrin-2 from uroporphyrinogen III
Step 1 of 1: uroporphyrinogen-III C-methyltransferase (EC 2.1.1.107); precorrin-2 dehydrogenase (EC 1.3.1.76); sirohydrochlorin ferrochelatase (EC 4.99.1.4). Genes: cobA (D3879_15865, A0A418XF28)
  uroporphyrinogen III + 2 S-adenosyl-L-methionine = precorrin-2 + 2 S-adenosyl-L-homocysteine + H(+) [RHEA:32459]
  precorrin-2 + NAD(+) = sirohydrochlorin + NADH + 2 H(+) [RHEA:15613]
  siroheme + 2 H(+) = sirohydrochlorin + Fe(2+) [RHEA:24360]

Not placed at a step:
Other members. Genes: cobA (D3879_22040, A0A418X7X3)
